A KEGG organism pathway
Organism: Quercus lobata (valley oak) (Eukaryotes > Plants > Eudicots > Beech family)
The steps and any description are KEGG's general ones. This genome's genes are matched to them by orthology.
Only part of this genome's gene assignments is listed here.

## Genes
  MCM5 (115977187): DNA replication licensing factor MCM5 [K02209; EC 5.6.2.3]
  PRL (115971892): DNA replication licensing factor MCM7 [K02210; EC 5.6.2.3]
  MCM4 (115968985): DNA replication licensing factor MCM4 [K02212; EC 5.6.2.3]
  ICU2 (115994374): DNA polymerase alpha catalytic subunit [K02320; EC 2.7.7.7]
  POLA2 (115982295): DNA polymerase alpha subunit B [K02321]
  115979777: DNA polymerase epsilon catalytic subunit A-like isoform X1 [K02324; EC 2.7.7.7]
  DPB2 (115962493): DNA polymerase epsilon subunit B [K02325; EC 2.7.7.7]
  NF-YB11 (115979216): DNA polymerase epsilon subunit 3 [K02326; EC 2.7.7.7]
  115963879: DNA polymerase delta catalytic subunit [K02327; EC 2.7.7.7]
  POLD2 (115953996): DNA polymerase delta small subunit [K02328]
  115955444: DNA polymerase I A, chloroplastic\/mitochondrial-like [K02335; EC 2.7.7.7]
  MCM2 (115982002): DNA replication licensing factor MCM2 [K02540; EC 5.6.2.3]
  MCM3 (115992329): DNA replication licensing factor MCM3 [K02541; EC 5.6.2.3]
  MCM6 (115969082): DNA replication licensing factor MCM6 [K02542; EC 5.6.2.3]
  POLA3 (115975304): DNA primase small subunit isoform X1 [K02684; EC 2.7.7.102]
  115962839: single-stranded DNA-binding protein, mitochondrial [K03111]
  POLD3 (115957523): DNA polymerase delta subunit 3 [K03504]
  115979132: flap endonuclease 1 isoform X1 [K04799; EC 3.1.-.-]
  115954533: proliferating cell nuclear antigen-like [K04802]
  115973148: proliferating cellular nuclear antigen 1-like [K04802]
  115973182: proliferating cell nuclear antigen-like [K04802]
  PCNA2 (115985932): proliferating cell nuclear antigen [K04802]
  RPA70B (115965665): replication protein A 70 kDa DNA-binding subunit B [K07466]
  115970982: replication protein A 70 kDa DNA-binding subunit A-like [K07466]
  RPA1A (115976034): replication protein A 70 kDa DNA-binding subunit A [K07466]
  RPA2 (115969945): replication protein A 32 kDa subunit A [K10739]
  115977434: replication protein A 32 kDa subunit B-like [K10739]
  115952469: replication protein A 14 kDa subunit B-like [K10740]
  115987074: replication protein A 14 kDa subunit B-like [K10740]
  EMB2411 (115987360): DNA replication ATP-dependent helicase\/nuclease JHS1 isoform X1 [K10742; EC 5.6.2.3, 3.1.-.-]
  115986845: ribonuclease H2 subunit A [K10743; EC 3.1.26.4]
  115971293: ribonuclease H2 subunit B [K10744]
  115968843: ribonuclease H2 subunit C [K10745]
  LIG1 (115980519): DNA ligase 1 isoform X1 [K10747; EC 6.5.1.1, 6.5.1.6, 6.5.1.7]
  115982155: replication factor C subunit 1-like isoform X1 [K10754]
  115982173: replication factor C subunit 1-like isoform X1 [K10754]
  EMB1968 (115962245): replication factor C subunit 2 [K10755]
  RFC2 (115972578): replication factor C subunit 2 [K10755]
  EMB2775 (115953565): replication factor C subunit 3 [K10756]
  RFC3 (115961015): replication factor C subunit 3 [K10756]

This pathway is DNA replication - Quercus lobata (valley oak).
KEGG pathway qlo03030
Class: Genetic Information Processing > Replication and repair
